One subsystem of phaeogem Hapterophycus canaliculatus MALE, a genome-scale metabolic model of Hapterophycus canaliculatus: 3 reactions and 23 genes.

1. L-Aspartate-4-semialdehyde:NADP+ oxidoreductase (phosphorylating)
   L-aspartate 4-semialdehyde + phosphate + NADP+ <-> L-aspartyl-4-phosphate + NADPH + H+  (cytosol)
   Genes: H_canaliculatus_M_contigs12125_1_1 and H_canaliculatus_M_contigs62937_1_1

2. ATP:L-aspartate 4-phosphotransferase
   L-aspartate + ATP -> L-aspartyl-4-phosphate + ADP  (cytosol)
   Genes: (H_canaliculatus_M_contigs30535_1_1) or (H_canaliculatus_M_contigs49947_1_1) or (H_canaliculatus_M_contigs6134_1_1 and H_canaliculatus_M_contigs14322_1_1 and H_canaliculatus_M_contigs38485_1_1 and H_canaliculatus_M_contigs24985_1_1) or (H_canaliculatus_M_contigs43503_1_1) or (H_canaliculatus_M_contigs7106_2_1) or (H_canaliculatus_M_contigs24985_1_1) or (H_canaliculatus_M_contigs13398_1_2) or (H_canaliculatus_M_contigs14322_1_1 and H_canaliculatus_M_contigs24985_1_1 and H_canaliculatus_M_contigs38485_1_1) or (H_canaliculatus_M_contigs50541_1_1) or (H_canaliculatus_M_contigs14322_1_1) or (H_canaliculatus_M_contigs14322_1_1 and H_canaliculatus_M_contigs24985_1_1) or (H_canaliculatus_M_contigs6134_1_1) or (H_canaliculatus_M_contigs49592_1_1) or (H_canaliculatus_M_contigs37807_1_1) or (H_canaliculatus_M_contigs65322_1_1)

3. L-Homoserine:NAD+ oxidoreductase
   L-aspartate 4-semialdehyde + NAD(P)H + H+ -> L-homoserine + NAD(P)+  (cytosol)
   Genes: (H_canaliculatus_M_contigs27807_1_1 and H_canaliculatus_M_contigs51614_1_1 and H_canaliculatus_M_contigs43053_1_1 and H_canaliculatus_M_contigs16212_1_2) or (H_canaliculatus_M_contigs16212_1_2) or (H_canaliculatus_M_contigs49947_1_1) or (H_canaliculatus_M_contigs51614_1_1 and H_canaliculatus_M_contigs43053_1_1) or (H_canaliculatus_M_contigs20845_1_1 and H_canaliculatus_M_contigs2379_1_1) or (H_canaliculatus_M_contigs43503_1_1) or (H_canaliculatus_M_contigs7106_2_1) or (H_canaliculatus_M_contigs13398_1_2) or (H_canaliculatus_M_contigs50541_1_1) or (H_canaliculatus_M_contigs346_1_1) or (H_canaliculatus_M_contigs52066_1_1) or (H_canaliculatus_M_contigs37807_1_1)

Genes: H_canaliculatus_M_contigs12125_1_1, H_canaliculatus_M_contigs62937_1_1, H_canaliculatus_M_contigs30535_1_1, H_canaliculatus_M_contigs49947_1_1, H_canaliculatus_M_contigs6134_1_1, H_canaliculatus_M_contigs14322_1_1, H_canaliculatus_M_contigs38485_1_1, H_canaliculatus_M_contigs24985_1_1, H_canaliculatus_M_contigs43503_1_1, H_canaliculatus_M_contigs7106_2_1, H_canaliculatus_M_contigs13398_1_2, H_canaliculatus_M_contigs50541_1_1, H_canaliculatus_M_contigs49592_1_1, H_canaliculatus_M_contigs37807_1_1, H_canaliculatus_M_contigs65322_1_1, H_canaliculatus_M_contigs27807_1_1, H_canaliculatus_M_contigs51614_1_1, H_canaliculatus_M_contigs43053_1_1, H_canaliculatus_M_contigs16212_1_2, H_canaliculatus_M_contigs20845_1_1, H_canaliculatus_M_contigs2379_1_1, H_canaliculatus_M_contigs346_1_1, H_canaliculatus_M_contigs52066_1_1

Subsystem: L-homoserine biosynthesis